Urea cycle in Sclerotinia sclerotiorum 1980 UF-70

Class: Nitrogen metabolism. Proteins placed by automatic annotation (unreviewed entries).

Sub-pathway: L-ornithine and urea from L-arginine
Step 1 of 1: arginase (EC 3.5.3.1). Genes: SS1G_11277 (A7F108)
  L-arginine + H2O = urea + L-ornithine [RHEA:20569]
